A KEGG organism pathway
Organism: Amycolatopsis nalaikhensis (Prokaryotes > Bacteria > Actinomycetota > Amycolatopsis)
Projected from a reference pathway through KEGG orthologs, so not all of it need apply to this organism.
Only part of this genome's gene assignments is listed here.

Genes:
  mnmA (QP939_02535): tRNA-uridine 2-sulfurtransferase [K00566; EC 2.8.1.13]
  QP939_15640: sulfurtransferase [K01011; EC 2.8.1.1, 2.8.1.2]
  thiS (QP939_18005): sulfur carrier protein [K03154]
  moaC (QP939_18320): cyclic pyranopterin monophosphate synthase [K03637; EC 4.6.1.17]
  moaA (QP939_18350): GTP 3',8-cyclase [K03639; EC 4.1.99.22]
  moeZ (QP939_06955): sulfur-carrier protein adenylyltransferase/sulfurtransferase [K21147; EC 2.7.7.80, 2.7.7.-, 2.8.1.11, 2.8.1.-]

This pathway is Sulfur relay system - Amycolatopsis nalaikhensis.
KEGG pathway anw04122
Class: Genetic Information Processing > Folding, sorting and degradation

Ubiquitin and ubiquitin-like proteins (Ubls) are signalling messengers that control many cellular functions, such as cell proliferation, apoptosis, and DNA repair. It is suggested that Ub-protein modification evolved from prokaryotic sulfurtransfer systems. Molybdenum cofactor (Moco) and thiamin are sulfur-containing cofactors whose biosynthesis includes a key sulfur transfer step that uses unique sulfur carrier proteins, MoaD and ThiS. Ubiquitin, MoaD, and ThiS are all structurally related proteins whose C-termini are activated through adenylation by homologous E1-like enzymes. s2T biosynthesis may share similar chemistry with Moco and thiamin synthesis. In Saccharomyces cerevisiae, Urm1 and Uba4 function as part of a ubl protein conjugation system, though they have sequence homology to bacterial sulfur-transfer enzymes and the ability to function in sulfur transfer.
